FMN biosynthesis in Thermostaphylospora chromogena

Class: Cofactor biosynthesis. Proteins placed by automatic annotation (unreviewed entries).

Sub-pathway: FMN from riboflavin (ATP route)
Step 1 of 1: riboflavin kinase (EC 2.7.1.26); FAD synthase (EC 2.7.7.2). Genes: SAMN04489764_2982 (A0A1H1FGW0)
  riboflavin + ATP = FMN + ADP + H(+) [RHEA:14357]
  FMN + ATP + H(+) = FAD + diphosphate [RHEA:17237]
